3',5'-cyclic AMP degradation in Oncorhynchus kisutch

Class: Purine metabolism. Proteins placed by automatic annotation (unreviewed entries).

Sub-pathway: AMP from 3',5'-cyclic AMP
Step 1 of 1: 3',5'-cyclic-AMP phosphodiesterase (EC 3.1.4.53). Genes: PDE4B (A0A8C7FR40), LOC109902377 (A0A8C7FU72), PDE4D (A0A8C7FZ26), LOC109872089 (A0A8C7G388), PDE8B (A0A8C7GL13), LOC109874657 (A0A8C7GWL4), PDE4A (A0A8C7HYB8), LOC109889120 (A0A8C7IKL1), LOC109871981 (A0A8C7IPF8), pde4ca (A0A8C7IQL8)
  3',5'-cyclic AMP + H2O = AMP + H(+) [RHEA:25277]

Not placed at a step:
Other members. Genes: PDE8B (A0A8C7GJ46), PDE8A (A0A8C7JB23), LOC109878472 (A0A8C7JVP3)
